Predicted complex EIF4E2-EIF4ENIF1-GIGYF1-TARS1
Organism: Homo sapiens
Complex Portal accession: CPX-13319

Components:
1. EIF4E2 (Eukaryotic translation initiation factor 4E type 2, UniProt O60573)
2. GIGYF1 (GRB10-interacting GYF protein 1, UniProt O75420)
3. TARS1 (Threonine--tRNA ligase 1, cytoplasmic, UniProt P26639)
4. EIF4ENIF1 (Eukaryotic translation initiation factor 4E transporter, UniProt Q9NRA8)

hu.MAP: huMAP3_08294.1
Evidence: machine learning method evidence used in automatic assertion (ECO:0008004)